# GCGR
Organism: Callithrix jacchus

Ligands in cell-cell communication lists:
GCG: listed by ConnectomeDB2025; inferred from the human pair; PMID 23863937, 4305077